2-deoxy-D-ribose 1-phosphate degradation in Thermococcus thioreducens

Class: Carbohydrate degradation. Proteins placed by automatic annotation (unreviewed entries).

Sub-pathway: D-glyceraldehyde 3-phosphate and acetaldehyde from 2-deoxy-alpha-D-ribose 1-phosphate
Step 2 of 2: deoxyribose-phosphate aldolase (EC 4.1.2.4). Genes: deoC (A3L14_11450, A0A0Q2MP30)
  2-deoxy-D-ribose 5-phosphate = D-glyceraldehyde 3-phosphate + acetaldehyde [RHEA:12821]
